# Nutrient uptake > metal homeostasis > copper > regulation > copper homeostasis co-regulator (KIN17)

Organism: Erigeron canadensis
Source: MapMan bin assignment (PLAZA 5.0)

Genes assigned to this bin (2):
- ECA232G3640
- ECA247G0176

Identifier: 25.4.3.1.2
Parent bin: Nutrient uptake > metal homeostasis > copper > regulation
